Protein glycosylation in Mycobacterium shimoidei

Class: Protein modification. Proteins placed by automatic annotation (unreviewed entries).

Other members. Genes: MSP7336_02141 (A0A375YYG8)
